Organism: Rattus norvegicus (translated from human by orthology)
Evidence: text mining, prediction, high-throughput screens or automatic expansion of pathway diagrams; not curated as such by hand

Text-mined or predicted regulation:
- Transcription factors without a cited paper, each regulates transcription of [this gene product]: A0A8I5ZMQ8, Esr1, Ets1, Fos, Foxa1, Foxp1, Gata2, Hnf4a, Mitf, Prdm14, Tfap2c, Tp53, Zfp263 [PAZAR, DoRothEA confidence D]; Egr1 [ENCODE-proximal, PAZAR, DoRothEA confidence D]; Mbd1 [ReMap, DoRothEA confidence D]

Target: Tmem181
Identifier: A0A8I6AUF9